Organism: Paracoccus aminovorans. Proteins placed by automatic annotation (unreviewed entries).

Sub-pathway: (S)-malate from isocitrate
Step 2 of 2: malate synthase (EC 2.3.3.9). Genes: glcB (SAMN04488021_1274, A0A1I3C302)
  glyoxylate + acetyl-CoA + H2O = (S)-malate + CoA + H(+) [RHEA:18181]

Pathway: glyoxylate cycle (carbohydrate metabolism) in Paracoccus aminovorans.
